GDP-alpha-D-mannose biosynthesis in Setophaga kirtlandii

Class: Nucleotide-sugar biosynthesis. Proteins placed by automatic annotation (unreviewed entries).

Sub-pathway: alpha-D-mannose 1-phosphate from D-fructose 6-phosphate
Step 1 of 2: mannose-6-phosphate isomerase (EC 5.3.1.8). Genes: Mpi (SETKIR_R11145, A0A7L0QBN4)
  D-mannose 6-phosphate = D-fructose 6-phosphate [RHEA:12356]
Step 2 of 2: phosphomannomutase (EC 5.4.2.8). Genes: Pmm2 (SETKIR_R11446, A0A7L0QBH8), Pmm1 (SETKIR_R00364, A0A7L0QIE6)
  alpha-D-mannose 1-phosphate = D-mannose 6-phosphate [RHEA:11140]
